Organism: Daucus carota
Source: MapMan bin assignment (PLAZA 5.0)

Genes assigned to this bin (1):
- DCAR_027922

MapMan bin: Lipid metabolism > phytosterol biosynthesis > plant sterol pathway > sterol C-22 desaturase
Identifier: 5.5.1.9
Parent bin: Lipid metabolism > phytosterol biosynthesis > plant sterol pathway
